ADP-L-glycero-beta-D-manno-heptose biosynthesis in Spirosoma pollinicola

Class: Nucleotide-sugar biosynthesis. Proteins placed by automatic annotation (unreviewed entries).

Sub-pathway: ADP-L-glycero-beta-D-manno-heptose from D-glycero-beta-D-manno-heptose 7-phosphate
Step 4 of 4: ADP-glyceromanno-heptose 6-epimerase (EC 5.1.3.20). Genes: rfaD (CWM47_08560, A0A2K8YW46)
  ADP-D-glycero-beta-D-manno-heptose = ADP-L-glycero-beta-D-manno-heptose [RHEA:17577]
